Organism: Homo sapiens

Predicted complexes listed under this subunit:
1. [this subunit], DHDH [hu.MAP3]
2. ASB14, [this subunit] [hu.MAP3]
3. ZNF185, [this subunit], DHDH [hu.MAP3]
4. ASB14, PARS2, [this subunit] [hu.MAP3]

Subunit: ARHGEF4